EMBL GEMs Prevotella paludivivens DSM 17968 JCM 13650: genome-scale metabolic model of Prevotella paludivivens DSM 17968 JCM 13650
Built automatically with CarveMe from the RefSeq genome (Machado et al. 2018, PMID 30192979).

The model has 1262 reactions, 960 metabolites and 519 genes. Metabolites by compartment: cytosol 661, periplasm 156, extracellular space 143.
The model file names no subsystems; reactions are grouped by the subsystem or pathway that their identifiers have in BiGG, VMH, KEGG or MetaCyc, so a group may be only a fragment of its pathway.

Subsystems (reactions, genes):
- Exchange and demand reactions: 141, 0
- Cell Envelope Biosynthesis: 105, 34
- Cofactor and Prosthetic Group Biosynthesis: 100, 75
- Nucleotide Salvage Pathway: 87, 36
- Transport, Inner Membrane: 86, 20
- Glycerophospholipid metabolism: 75, 7
- Alternate Carbon Metabolism: 69, 64
- Transport, Outer Membrane Porin: 63, 2
- Transport: 58, 33
- Transport, extracellular: 32, 13
- Inorganic Ion Transport and Metabolism: 25, 15
- Purine and Pyrimidine Biosynthesis: 22, 23
- Lipopolysaccharide Biosynthesis / Recycling: 21, 15
- Membrane Lipid Metabolism: 20, 10
- Tyrosine, Tryptophan, and Phenylalanine Metabolism: 20, 26
- Arginine and proline metabolism: 19, 14
- Glycolysis / Gluconeogenesis: 16, 23
- Transport, Outer Membrane: 15, 5
- Methionine Metabolism: 15, 16
- Valine, leucine, and isoleucine metabolism: 14, 11
- Murein Recycling: 13, 11
- Reactions with no subsystem: 13, 10
- Pentose phosphate pathway: 12, 10
- Murein Biosynthesis: 11, 7
- Threonine and Lysine Metabolism: 10, 10
- Histidine metabolism: 10, 8
- Folate Metabolism: 10, 7
- Glycine and Serine Metabolism: 9, 11
- Alanine and Aspartate Metabolism: 9, 11
- Cysteine Metabolism: 8, 8
- Oxidative Phosphorylation: 8, 10
- 4 hydroxyphenylacetate catabolism: 6, 2
- Vitamins and Cofactor Biosynthesis: 6, 4
- Xylan Metabolism: 6, 4
- Glutamate metabolism: 6, 6
- NAD Metabolism: 6, 6
- Pyruvate metabolism: 5, 4
- Citric Acid Cycle: 5, 5
- Lysine biosynthesis: 4, 3
- Nucleotide Metabolism: 4, 4
- Nitrogen metabolism: 4, 3
- Methylglyoxal Metabolism: 4, 3
- Amino Acid Metabolism: 4, 5
- Pyrimidine metabolism: 4, 4
- Central Metabolism: 4, 5
- Galactose metabolism: 4, 2
- Anaplerotic Reactions: 4, 4
- Nucleotides and nucleic acids: 3, 2
- Riboflavin metabolism: 3, 3
- Starch metabolism: 3, 2
- Fatty Acid Metabolism: 3, 0
- Mannan Metabolism: 3, 1
- Fructose and mannose metabolism: 3, 2
- Tyrosine metabolism: 2, 1
- Fatty Acid Degradation: 2, 1
- Propanoate metabolism: 2, 2
- Purine metabolism: 2, 1
- Carbohydrates and related molecules: 2, 3
- Starch and sucrose metabolism: 2, 4
- Glucan Metabolism: 2, 3
- Amino acids and related molecules: 2, 2
- Laminarine Metabolism: 2, 3
- Membrane bioenergetics: 2, 1
- Biomass and maintenance functions: 2, 4
- Glycine, serine, alanine, and threonine metabolism: 2, 2
- Ubiquinone and other terpenoid-quinone biosynthesis: 1, 1
- Pentose and glucuronate interconversions: 1, 1
- Aminosugars metabolism: 1, 0
- Nucleotides: 1, 1
- Coenzymes and prosthetic groups: 1, 1
- IMP Biosynthesis: 1, 1
- Phenylalanine, tyrosine and tryptophan biosynthesis: 1, 2
- Cellulose Metabolism: 1, 1
- Fatty acid activation: 1, 1
- Glyoxylate Metabolism: 1, 1
- Glycogen Metabolism: 1, 1
- Glutathione metabolism: 1, 2
- Nitrite metabolism: 1, 1
- Butanoate metabolism: 1, 0
- Energy Metabolism: 1, 0
- Nitrate Reduction Pathway: 1, 0
- Folate biosynthesis: 1, 0
- TCA cycle: 1, 1
- Raffinose Metabolism: 1, 2
- Secondary transporters: 1, 1
- Glycogen and sucrose metabolism: 1, 1
- Alanine, aspartate and glutamate metabolism: 1, 1
- Glyoxylate and dicarboxylate metabolism: 1, 1
- Oxidoreduction of electron transfer metabolites: 1, 0
- FUM transport: 1, 1
- Phosphate and sulfur: 1, 0
- Lipopolysaccharide biosynthesis: 1, 1
- Cofactor and Prosthetic Group Metabolism: 1, 5

Biomass reaction Biomass reaction: 0.000215957 10-Formyltetrahydrofolate + 0.497466 L-Alanine + 0.000215957 S-Adenosyl-L-methionine + 0.286451 L-Arginine + 0.233442 L-Asparagine + 0.233442 L-Aspartate + 52.4155 ATP + 0.00504062 Calcium + 0.00504062 Chloride + 0.000557809 Coenzyme A + 9.68419e-05 Co2+ + 0.129292 CTP + 0.000686609 Cu2+ + 0.0886878 L-Cysteine + 0.0253397 DATP + 0.0261638 DCTP + 0.0261638 DGTP + 0.0253397 DTTP + 0.000215957 Flavin adenine dinucleotide oxidized + 0.00650293 Fe2+ + 0.00756142 Fe3+ + 0.254849 L-Glutamine + 0.254849 L-Glutamate + 0.59329 Glycine + 0.208303 GTP + 47.0666 H2O + 0.0917461 L-Histidine + 0.281354 L-Isoleucine + 0.189029 Potassium + 0.436303 L-Leucine + 0.332324 L-Lysine + 0.148832 L-Methionine + 0.00840103 Magnesium + 0.000215957 5,10-Methylenetetrahydrofolate + 0.000669178 Mn2+ + 9.68419e-05 Menaquinol 8 + 0.00177318 Nicotinamide adenine dinucleotide + 0.000432883 Nicotinamide adenine dinucleotide phosphate + 0.179414 L-Phenylalanine + 0.214074 L-Proline + 0.000215957 Pyridoxal 5'-phosphate + 0.000215957 Riboflavin + 0.208977 L-Serine + 0.004201 Sulfate + 0.000215957 5,6,7,8-Tetrahydrofolate + 0.000215957 Thiamine diphosphate + 0.245675 L-Threonine + 0.0550478 L-Tryptophan + 0.133541 L-Tyrosine + 0.0968419 Undecaprenyl-diphospho-N-acetylmuramoyl-(N-acetylglucosamine)-L-ala-D-glu-meso-2,6-diaminopimeloyl-D-ala-D-ala + 0.139553 UTP + 0.409798 L-Valine + 0.000330231 Zinc => 52.2462 ADP + 52.2462 H+ + 52.242 Phosphate + 0.749462 Diphosphate